Organism: Corynebacterium crudilactis. Proteins placed by automatic annotation (unreviewed entries).

Member: molybdopterin molybdotransferase (EC 2.10.1.1). Genes: ccrud_01130 (A0A172QQJ9), ccrud_04360 (A0A172QS67), ccrud_05770 (A0A172QSW6)
  adenylyl-molybdopterin + molybdate = Mo-molybdopterin + AMP + H(+) [RHEA:35047]
Member: GTP 3',8-cyclase (EC 4.1.99.22). Genes: moaA (ccrud_05775, A0A172QST4)
  GTP + AH2 + S-adenosyl-L-methionine = (8S)-3',8-cyclo-7,8-dihydroguanosine 5'-triphosphate + 5'-deoxyadenosine + L-methionine + A + H(+) [RHEA:49576]
Member: cyclic pyranopterin monophosphate synthase (EC 4.6.1.17). Genes: moaC (ccrud_01125, A0A172QQK1)
  (8S)-3',8-cyclo-7,8-dihydroguanosine 5'-triphosphate = cyclic pyranopterin phosphate + diphosphate [RHEA:49580]

Pathway: molybdopterin biosynthesis (cofactor biosynthesis) in Corynebacterium crudilactis.
